A KEGG organism pathway
Organism: Canis lupus familiaris (dog) (Eukaryotes > Animals > Mammals > Carnivora)
Projected from a reference pathway through KEGG orthologs, so not all of it need apply to this organism.

[Reactions]
  Phosphatidylcholine <=> Arachidonate. Phosphatidylcholine + H2O <=> 1-Acyl-sn-glycero-3-phosphocholine + Arachidonate (R01317, EC 3.1.1.4). Catalysed by secretory phospholipase A2: PLA2G2C (102151235), PLA2G1B (404011), PLA2G5 (478207), PLA2G12A (478514), PLA2G3 (486361), PLA2G2F (487397), PLA2G2D (487398), PLA2G2E (487399), PLA2G12B (489045), PLA2G10 (489997); phospholipase B1, membrane-associated: PLB1 (611194); cytosolic phospholipase A2: PLA2G4A (480048), PLA2G4B (487512), PLA2G4E (487514), PLA2G4F (487515), PLA2G4D (608811); calcium-independent phospholipase A2: PLA2G6 (481256); HRAS-like suppressor 3: PLAAT3 (476045).
  Arachidonate => Prostaglandin G2. Arachidonate + 2 Oxygen <=> Prostaglandin G2 (R01590, EC 1.14.99.1). Catalysed by prostaglandin-endoperoxide synthase 1: PTGS1 (403544); prostaglandin-endoperoxide synthase 2: PTGS2 (442942).
  Prostaglandin G2 => Prostaglandin H2. Prostaglandin H2 + Acceptor + H2O <=> Prostaglandin G2 + Reduced acceptor (R00073, EC 1.14.99.1). Catalysed by prostaglandin-endoperoxide synthase 1: PTGS1; prostaglandin-endoperoxide synthase 2: PTGS2.
  Prostaglandin F2alpha => 15-Keto-prostaglandin F2alpha. Prostaglandin F2alpha + NAD+ <=> 15-Keto-prostaglandin F2alpha + NADH + H+ (R02683, EC 1.1.1.141). Catalysed by 15-hydroxyprostaglandin dehydrogenase (NAD): HPGD (486073).
  Prostaglandin H2 <=> Prostaglandin E2 (R02265, EC 5.3.99.3). Catalysed by microsomal prostaglandin-E synthase 2: PTGES2 (609101); microsomal prostaglandin-E synthase 1: PTGES (480698); cytosolic prostaglandin-E synthase: PTGES3 (612760).
  Prostaglandin E2 => (5Z,13E)-11alpha-Hydroxy-9,15-dioxoprost-5,13-dienoate. Prostaglandin E2 + NAD+ <=> (5Z,13E)-11alpha-Hydroxy-9,15-dioxoprost-5,13-dienoate + NADH + H+ (R02580, EC 1.1.1.141). Catalysed by 15-hydroxyprostaglandin dehydrogenase (NAD): HPGD.
  (5Z,13E)-11alpha-Hydroxy-9,15-dioxoprost-5,13-dienoate => (5Z)-11alpha-Hydroxy-9,15-dioxoprostanoate. (5Z)-11alpha-Hydroxy-9,15-dioxoprostanoate + NAD+ <=> (5Z,13E)-11alpha-Hydroxy-9,15-dioxoprost-5,13-dienoate + NADH + H+ (R04556, EC 1.3.1.48). Catalysed by prostaglandin reductase 3: PTGR3 (476162); prostaglandin reductase 1: PTGR1 (474802); prostaglandin reductase 2: PTGR2 (480383).
  (5Z,13E)-11alpha-Hydroxy-9,15-dioxoprost-5,13-dienoate => (5Z)-11alpha-Hydroxy-9,15-dioxoprostanoate. (5Z)-11alpha-Hydroxy-9,15-dioxoprostanoate + NADP+ <=> (5Z,13E)-11alpha-Hydroxy-9,15-dioxoprost-5,13-dienoate + NADPH + H+ (R04557, EC 1.3.1.48). Catalysed by prostaglandin reductase 3: PTGR3; prostaglandin reductase 1: PTGR1; prostaglandin reductase 2: PTGR2.
  Prostaglandin E2 => Prostaglandin F2alpha. Prostaglandin F2alpha + NADP+ <=> Prostaglandin E2 + NADPH + H+ (R02581, EC 1.1.1.184, 1.1.1.189). Catalysed by carbonyl reductase 1: 100688446, 610164; carbonyl reductase 2: CBR2 (607806); carbonyl reductase 3: CBR3 (487748).
  Prostaglandin H2 <=> Prostaglandin D2 (R02266, EC 5.3.99.2). Catalysed by prostaglandin-H2 D-isomerase: PTGDS (403740); prostaglandin-H2 D-isomerase / glutathione transferase: HPGDS (478481).
  Prostaglandin D2 => 11-epi-Prostaglandin F2alpha. 11-epi-Prostaglandin F2alpha + NADP+ <=> Prostaglandin D2 + H+ + NADPH (R02799, EC 1.1.1.188). Catalysed by aldo-keto reductase family 1 member C3: AKR1C3 (497070).
  Prostaglandin H2 <=> Prostaglandin I2 (R02267, EC 5.3.99.4). Catalysed by prostacyclin synthase: PTGIS (100856661).
  Prostaglandin H2 <=> Thromboxane A2 (R02268, EC 5.3.99.5). Catalysed by thromboxane-A synthase: TBXAS1 (482771).
  Prostaglandin H2 => Prostaglandin F2alpha. Thioredoxin + Prostaglandin H2 <=> Thioredoxin disulfide + Prostaglandin F2alpha (R09506, EC 1.11.1.20). Catalysed by prostamide/prostaglandin F2alpha synthase: PRXL2B (489616).
  Arachidonate => 15(S)-HPETE. Arachidonate + Oxygen <=> 15(S)-HPETE (R01593, EC 1.13.11.33). Catalysed by arachidonate 15-lipoxygenase: ALOX15 (489458); arachidonate 15-lipoxygenase (second type) / 8-lipoxygenase (S-type): ALOX15B (489485).
  15(S)-HPETE => (15S)-15-Hydroxy-5,8,11-cis-13-trans-eicosatetraenoate. 2 Glutathione + 15(S)-HPETE <=> Glutathione disulfide + (15S)-15-Hydroxy-5,8,11-cis-13-trans-eicosatetraenoate + H2O (R07035, EC 1.11.1.12). Catalysed by phospholipid-hydroperoxide glutathione peroxidase: GPX4 (119864793).
  15(S)-HPETE <=> 15H-11,12-EETA (R07042, EC 1.14.14.1). Catalysed by cytochrome P450 family 2 subfamily C: 100688697, CYP2C18 (415122); cytochrome P450 family 2 subfamily J: CYP2J2 (610195).
  15H-11,12-EETA => 11,12,15-THETA. 15H-11,12-EETA + H2O <=> 11,12,15-THETA (R07044, EC 1.14.14.1). Catalysed by cytochrome P450 family 2 subfamily J: CYP2J2.
  15(S)-HPETE <=> 11H-14,15-EETA (R07043, EC 1.14.14.1). Catalysed by cytochrome P450 family 2 subfamily C: 100688697, CYP2C18; cytochrome P450 family 2 subfamily J: CYP2J2.
  11H-14,15-EETA => 11,14,15-THETA. 11H-14,15-EETA + H2O <=> 11,14,15-THETA (R07045, EC 1.14.14.1). Catalysed by cytochrome P450 family 2 subfamily J: CYP2J2.
  Arachidonate => 5(S)-HPETE. Arachidonate + Oxygen <=> 5(S)-HPETE (R01595, EC 1.13.11.34). Catalysed by arachidonate 5-lipoxygenase: ALOX5 (477753).
  5(S)-HPETE => Leukotriene A4. 5(S)-HPETE <=> Leukotriene A4 + H2O (R03058, EC 1.13.11.34). Catalysed by arachidonate 5-lipoxygenase: ALOX5.
  Leukotriene A4 => Leukotriene B4. Leukotriene A4 + H2O <=> Leukotriene B4 (R03057, EC 3.3.2.6). Catalysed by leukotriene-A4 hydrolase: LTA4H (482611).
  Leukotriene B4 => 12-Keto-leukotriene B4. Leukotriene B4 + NAD+ <=> 12-Keto-leukotriene B4 + H+ + NADH (R03863, EC 1.3.1.48). Catalysed by prostaglandin reductase 3: PTGR3; prostaglandin reductase 1: PTGR1; prostaglandin reductase 2: PTGR2.
  Leukotriene B4 => 12-Keto-leukotriene B4. Leukotriene B4 + NADP+ <=> 12-Keto-leukotriene B4 + H+ + NADPH (R03864, EC 1.3.1.48). Catalysed by prostaglandin reductase 3: PTGR3; prostaglandin reductase 1: PTGR1; prostaglandin reductase 2: PTGR2.
  Leukotriene A4 => Leukotriene C4. Leukotriene A4 + Glutathione <=> Leukotriene C4 (R03059, EC 4.4.1.20). Catalysed by leukotriene-C4 synthase: LTC4S (607316).
  Leukotriene C4 => Leukotriene D4. Leukotriene C4 + H2O <=> Leukotriene D4 + L-Glutamate (R09875, EC 3.4.19.14). Catalysed by gamma-glutamyltranspeptidase / glutathione hydrolase / leukotriene-C4 hydrolase: GGT1 (486400), GGT5 (486401).
  5(S)-HPETE => 5(S)-HETE. 2 Glutathione + 5(S)-HPETE <=> Glutathione disulfide + 5(S)-HETE + H2O (R07034, EC 1.11.1.12). Catalysed by phospholipid-hydroperoxide glutathione peroxidase: GPX4.
  Arachidonate => 12(S)-HPETE. Arachidonate + Oxygen <=> 12(S)-HPETE (R01596, EC 1.13.11.31). Catalysed by arachidonate 12-lipoxygenase: 119871841, ALOX12 (479476).
  12(S)-HPETE <=> Hepoxilin A3 (R07039, EC 5.4.4.7). Catalysed by hydroperoxy icosatetraenoate dehydratase/isomerase: ALOXE3 (489487).
  12(S)-HPETE <=> Hepoxilin B3 (R07040, EC 5.4.4.7). Catalysed by hydroperoxy icosatetraenoate dehydratase/isomerase: ALOXE3.
  12(S)-HPETE => 12(S)-HETE. 2 Glutathione + 12(S)-HPETE <=> Glutathione disulfide + 12(S)-HETE + H2O (R13043, EC 1.11.1.12). Catalysed by phospholipid-hydroperoxide glutathione peroxidase: GPX4.
  12(S)-HPETE => 12-OxoETE. 12(S)-HPETE <=> 12-OxoETE + H2O (R13045, EC 4.2.1.152). Catalysed by hydroperoxy icosatetraenoate dehydratase/isomerase: ALOXE3.
  Arachidonate => 12(R)-HPETE. Arachidonate + Oxygen <=> 12(R)-HPETE (R07038, EC 1.13.11.-). Catalysed by arachidonate 12-lipoxygenase (R-type): ALOX12B (489486).
  12(R)-HPETE => 12-OxoETE. 12(R)-HPETE <=> 12-OxoETE + H2O (R13044, EC 4.2.1.152). Catalysed by hydroperoxy icosatetraenoate dehydratase/isomerase: ALOXE3.
  Arachidonate => 20-HETE. Arachidonate + [Reduced NADPH---hemoprotein reductase] + Oxygen <=> 20-HETE + [Oxidized NADPH---hemoprotein reductase] + H2O (R07041, EC 1.14.14.80). Catalysed by long-chain fatty acid omega-monooxygenase: CYP2U1 (100685915); long-chain fatty acid omega-monooxygenase: CYP4A38 (475366), CYP4A11 (610385).
  Arachidonate => 19(S)-HETE. Arachidonate + [Reduced NADPH---hemoprotein reductase] + Oxygen <=> 19(S)-HETE + [Oxidized NADPH---hemoprotein reductase] + H2O (R07046, EC 1.14.14.1, 1.14.14.80, 1.14.14.-). Catalysed by cytochrome P450 family 2 subfamily E1: CYP2E1 (415128); cytochrome P450 family 2 subfamily J: CYP2J2; long-chain fatty acid omega-monooxygenase: CYP2U1; long-chain fatty acid omega-monooxygenase: CYP4A38, CYP4A11.
  Arachidonate => 14,15-EET. Arachidonate + Oxygen + NADPH + H+ <=> 14,15-EET + NADP+ + H2O (R07048, EC 1.14.14.1). Catalysed by cytochrome P450 family 2 subfamily B: CYP2B6 (474177); cytochrome P450 family 2 subfamily C: 100688697, CYP2C18; cytochrome P450 family 2 subfamily J: CYP2J2.
  14,15-EET => 14,15-DHET. 14,15-EET + H2O <=> 14,15-DHET (R07108, EC 3.3.2.10). Catalysed by soluble epoxide hydrolase / lipid-phosphate phosphatase: EPHX2 (477373).
  Arachidonate => 11,12-EET. Arachidonate + Oxygen + NADPH + H+ <=> 11,12-EET + NADP+ + H2O (R07050, EC 1.14.14.1). Catalysed by cytochrome P450 family 2 subfamily B: CYP2B6; cytochrome P450 family 2 subfamily C: 100688697, CYP2C18; cytochrome P450 family 2 subfamily J: CYP2J2; long-chain fatty acid omega-monooxygenase: CYP4A38, CYP4A11.
  11,12-EET => 11,12-DHET. 11,12-EET + H2O <=> 11,12-DHET (R07109, EC 3.3.2.10). Catalysed by soluble epoxide hydrolase / lipid-phosphate phosphatase: EPHX2.
  Arachidonate => 8,9-EET. Arachidonate + Oxygen + NADPH + H+ <=> 8,9-EET + NADP+ + H2O (R07051, EC 1.14.14.1). Catalysed by cytochrome P450 family 2 subfamily B: CYP2B6; cytochrome P450 family 2 subfamily C: 100688697, CYP2C18; cytochrome P450 family 2 subfamily J: CYP2J2.
  8,9-EET => 8,9-DHET. 8,9-EET + H2O <=> 8,9-DHET (R07110, EC 3.3.2.10). Catalysed by soluble epoxide hydrolase / lipid-phosphate phosphatase: EPHX2.
  Arachidonate => 5,6-EET. Arachidonate + Oxygen + NADPH + H+ <=> 5,6-EET + NADP+ + H2O (R07052, EC 1.14.14.1). Catalysed by cytochrome P450 family 2 subfamily B: CYP2B6; cytochrome P450 family 2 subfamily C: 100688697, CYP2C18; cytochrome P450 family 2 subfamily J: CYP2J2.
  5,6-EET => 5,6-DHET. 5,6-EET + H2O <=> 5,6-DHET (R07111, EC 3.3.2.10). Catalysed by soluble epoxide hydrolase / lipid-phosphate phosphatase: EPHX2.
  Arachidonate => 8(S)-HPETE. Arachidonate + Oxygen <=> 8(S)-HPETE (R07053, EC 1.13.11.-). Catalysed by arachidonate 15-lipoxygenase (second type) / 8-lipoxygenase (S-type): ALOX15B.
  Arachidonate => 16(R)-HETE. Arachidonate + Oxygen + NADPH + H+ <=> 16(R)-HETE + NADP+ + H2O (R07054, EC 1.14.14.1). Catalysed by cytochrome P450 family 2 subfamily C: 100688697, CYP2C18.

This pathway is Arachidonic acid metabolism - Canis lupus familiaris (dog).
KEGG pathway cfa00590
Class: Metabolism > Lipid metabolism
